MapMan bin: Multi-process regulation > phosphatidylinositol and inositol phosphate system > biosynthesis > lyso-phosphatidylinositol acyltransferase (LPIAT)
Species: Brassica rapa
Database: MapMan bin assignment (PLAZA 5.0)
Identifier: 27.5.1.2
Parent bin: Multi-process regulation > phosphatidylinositol and inositol phosphate system > biosynthesis

Genes assigned to this bin (1):
- BraA03t12590Z
